Pathway: Folate biosynthesis - Geobacillus thermocatenulatus
KEGG pathway gtm00790
Organism: Geobacillus thermocatenulatus (Prokaryotes > Bacteria > Bacilli > Geobacillus)
Projected from a reference pathway through KEGG orthologs, so not all of it need apply to this organism.
Class: Metabolism > Metabolism of cofactors and vitamins

Tetrahydrofolate biosynthesis, GTP => THF (module M00126, complete in this genome)
1. GTP => Formamidopyrimidine nucleoside triphosphate. GTP + H2O <=> Formamidopyrimidine nucleoside triphosphate (R00428, EC 3.5.4.16). Catalysed by GTP cyclohydrolase IA: GT3921_08435.
2. Formamidopyrimidine nucleoside triphosphate => 2,5-Diaminopyrimidine nucleoside triphosphate. Formamidopyrimidine nucleoside triphosphate + H2O <=> 2,5-Diaminopyrimidine nucleoside triphosphate + Formate (R05046, EC 3.5.4.16). Catalysed by GTP cyclohydrolase IA: GT3921_08435.
3. 2,5-Diaminopyrimidine nucleoside triphosphate <=> 2,5-Diamino-6-(5'-triphosphoryl-3',4'-trihydroxy-2'-oxopentyl)-amino-4-oxopyrimidine (R05048, EC 3.5.4.16). Catalysed by GTP cyclohydrolase IA: GT3921_08435.
4. 2,5-Diamino-6-(5'-triphosphoryl-3',4'-trihydroxy-2'-oxopentyl)-amino-4-oxopyrimidine => 7,8-Dihydroneopterin 3'-triphosphate. 7,8-Dihydroneopterin 3'-triphosphate + H2O <=> 2,5-Diamino-6-(5'-triphosphoryl-3',4'-trihydroxy-2'-oxopentyl)-amino-4-oxopyrimidine (R04639, EC 3.5.4.16). Catalysed by GTP cyclohydrolase IA: GT3921_08435.
5. 7,8-Dihydroneopterin 3'-triphosphate => Dihydroneopterin phosphate. Reaction R04638. No gene is listed for this step.
6. Dihydroneopterin phosphate => 7,8-Dihydroneopterin. Reaction R04621. No gene is listed for this step.
Alternative to steps 5-6: 7,8-Dihydroneopterin 3'-triphosphate => 7,8-Dihydroneopterin. 7,8-Dihydroneopterin 3'-triphosphate + 3 H2O <=> 7,8-Dihydroneopterin + 3 Orthophosphate (R04620, EC 3.1.3.1). Catalysed by alkaline phosphatase: GT3921_05920.
7. 7,8-Dihydroneopterin => 6-(Hydroxymethyl)-7,8-dihydropterin. 7,8-Dihydroneopterin <=> Glycolaldehyde + 6-(Hydroxymethyl)-7,8-dihydropterin (R03504, EC 4.1.2.25). Catalysed by 7,8-dihydroneopterin aldolase/epimerase/oxygenase: GT3921_01040.
8. 6-(Hydroxymethyl)-7,8-dihydropterin => 6-Hydroxymethyl-7,8-dihydropterin diphosphate. ATP + 6-(Hydroxymethyl)-7,8-dihydropterin <=> AMP + 6-Hydroxymethyl-7,8-dihydropterin diphosphate (R03503, EC 2.7.6.3). Catalysed by 2-amino-4-hydroxy-6-hydroxymethyldihydropteridine diphosphokinase: GT3921_01035.
9. From the product of step 7: 6-(Hydroxymethyl)-7,8-dihydropterin => Dihydropteroate. 6-(Hydroxymethyl)-7,8-dihydropterin + 4-Aminobenzoate <=> Dihydropteroate + H2O (R03066, EC 2.5.1.15). Catalysed by dihydropteroate synthase: GT3921_01045.
10. From the product of step 8: 6-Hydroxymethyl-7,8-dihydropterin diphosphate => Dihydropteroate. 6-Hydroxymethyl-7,8-dihydropterin diphosphate + 4-Aminobenzoate <=> Diphosphate + Dihydropteroate (R03067, EC 2.5.1.15). Catalysed by dihydropteroate synthase: GT3921_01045.
11. Dihydropteroate => Dihydrofolate. ATP + Dihydropteroate + L-Glutamate <=> ADP + Orthophosphate + Dihydrofolate (R02237, EC 6.3.2.12, 6.3.2.17). Catalysed by dihydrofolate synthase / folylpolyglutamate synthase: GT3921_06265.
12. Dihydrofolate <=> Tetrahydrofolate. Tetrahydrofolate + NAD+ <=> Dihydrofolate + NADH + H+ (R00936, EC 1.5.1.3). Catalysed by dihydrofolate reductase: GT3921_10600. Alternatively: Tetrahydrofolate + NADP+ <=> Dihydrofolate + NADPH + H+ (R00939, EC 1.5.1.3). Catalysed by dihydrofolate reductase: GT3921_10600.

PreQ1 biosynthesis, GTP => 7-Aminomethyl-7-deazaguanine (module M00988, complete in this genome)
1. GTP => Formamidopyrimidine nucleoside triphosphate. Reaction R00428 (GT3921_08435), as in step 1 of module M00126.
2. Formamidopyrimidine nucleoside triphosphate => 2,5-Diaminopyrimidine nucleoside triphosphate. Reaction R05046 (GT3921_08435), as in step 2 of module M00126.
3. 2,5-Diaminopyrimidine nucleoside triphosphate => 2,5-Diamino-6-(5'-triphosphoryl-3',4'-trihydroxy-2'-oxopentyl)-amino-4-oxopyrimidine. Reaction R05048 (GT3921_08435), as in step 3 of module M00126.
4. 2,5-Diamino-6-(5'-triphosphoryl-3',4'-trihydroxy-2'-oxopentyl)-amino-4-oxopyrimidine => 7,8-Dihydroneopterin 3'-triphosphate. Reaction R04639 (GT3921_08435), as in step 4 of module M00126.
5. 7,8-Dihydroneopterin 3'-triphosphate => 6-Carboxy-5,6,7,8-tetrahydropterin. 7,8-Dihydroneopterin 3'-triphosphate + H2O <=> 6-Carboxy-5,6,7,8-tetrahydropterin + Acetaldehyde + Triphosphate (R09959, EC 4.1.2.50). Catalysed by 6-pyruvoyltetrahydropterin/6-carboxytetrahydropterin synthase: GT3921_14540.
6. 6-Carboxy-5,6,7,8-tetrahydropterin => 7-Carboxy-7-carbaguanine. 6-Carboxy-5,6,7,8-tetrahydropterin <=> 7-Carboxy-7-carbaguanine + Ammonia (R10002, EC 4.3.99.3). Catalysed by 7-carboxy-7-deazaguanine synthase: GT3921_14535.
7. 7-Carboxy-7-carbaguanine => 7-Cyano-7-carbaguanine. 2 ATP + Ammonia + 7-Carboxy-7-carbaguanine <=> 2 AMP + 2 Diphosphate + 7-Cyano-7-carbaguanine (R09978, EC 6.3.4.20). Catalysed by 7-cyano-7-deazaguanine synthase: GT3921_14545.
8. 7-Cyano-7-carbaguanine => 7-Aminomethyl-7-carbaguanine. 7-Aminomethyl-7-carbaguanine + 2 NADP+ <=> 7-Cyano-7-carbaguanine + 2 NADPH + 2 H+ (R07605, EC 1.7.1.13). Catalysed by 7-cyano-7-deazaguanine reductase: GT3921_14530.

Molybdenum cofactor biosynthesis, GTP => molybdenum cofactor (module M00880, complete in this genome)
1. GTP => (8S)-3',8-Cyclo-7,8-dihydroguanosine 5'-triphosphate. GTP + S-Adenosyl-L-methionine + Reduced acceptor <=> (8S)-3',8-Cyclo-7,8-dihydroguanosine 5'-triphosphate + 5'-Deoxyadenosine + L-Methionine + Acceptor (R09394, EC 4.1.99.22). Catalysed by GTP 3',8-cyclase: GT3921_15560.
2. (8S)-3',8-Cyclo-7,8-dihydroguanosine 5'-triphosphate => Precursor Z. (8S)-3',8-Cyclo-7,8-dihydroguanosine 5'-triphosphate + H2O <=> Precursor Z + Diphosphate (R11372, EC 4.6.1.17). Catalysed by cyclic pyranopterin monophosphate synthase: GT3921_00110, GT3921_18270.
3. Precursor Z => Molybdopterin. Precursor Z + 2 Thiocarboxy-[sulfur-carrier protein] <=> Molybdopterin + 2 Sulfur-carrier protein (R09395, EC 2.8.1.12). Catalysed by molybdopterin synthase catalytic subunit: GT3921_15535.
4. Molybdopterin => Adenylated molybdopterin. ATP + Molybdopterin <=> Diphosphate + Adenylated molybdopterin (R09726, EC 2.7.7.75). Catalysed by molybdopterin adenylyltransferase: GT3921_05605.
5. Adenylated molybdopterin => Molybdoenzyme molybdenum cofactor. Adenylated molybdopterin + Molybdate <=> Molybdoenzyme molybdenum cofactor + AMP + H2O (R09735, EC 2.10.1.1). Catalysed by molybdopterin molybdotransferase: GT3921_15545.

Further reactions
GTP => 2,5-Diamino-6-(5-phospho-D-ribosylamino)pyrimidin-4(3H)-one. GTP + 4 H2O <=> Formate + 2,5-Diamino-6-(5-phospho-D-ribosylamino)pyrimidin-4(3H)-one + 2 Orthophosphate (R00425, EC 3.5.4.25). Catalysed by 3,4-dihydroxy 2-butanone 4-phosphate synthase / GTP cyclohydrolase II: GT3921_08050.
7,8-Dihydroneopterin 3'-triphosphate => 6-Pyruvoyltetrahydropterin. 7,8-Dihydroneopterin 3'-triphosphate <=> 6-Pyruvoyltetrahydropterin + Triphosphate (R04286, EC 4.2.3.12). Catalysed by 6-pyruvoyltetrahydropterin/6-carboxytetrahydropterin synthase: GT3921_14540.
7,8-Dihydroneopterin => 7,8-Dihydroxanthopterin. 7,8-Dihydroneopterin + Oxygen <=> 7,8-Dihydroxanthopterin + Formate + Glycolaldehyde (R11037, EC 1.13.11.81). Catalysed by 7,8-dihydroneopterin aldolase/epimerase/oxygenase: GT3921_01040.
7,8-Dihydroneopterin <=> 7,8-Dihydromonapterin (R11073, EC 5.1.99.8). Catalysed by 7,8-dihydroneopterin aldolase/epimerase/oxygenase: GT3921_01040.
Dihydrofolate <=> Folate. Dihydrofolate + NAD+ <=> Folate + NADH + H+ (R02235, EC 1.5.1.3). Catalysed by dihydrofolate reductase: GT3921_10600.
Folate => Tetrahydrofolate. Tetrahydrofolate + 2 NAD+ <=> Folate + 2 NADH + 2 H+ (R00937, EC 1.5.1.3). Catalysed by dihydrofolate reductase: GT3921_10600.
Tetrahydrofolate <=> THF-L-glutamate. ATP + Tetrahydrofolate + L-Glutamate <=> ADP + Orthophosphate + THF-L-glutamate (R00942, EC 6.3.2.17). Catalysed by dihydrofolate synthase / folylpolyglutamate synthase: GT3921_06265.
Folate => Tetrahydrofolate. Tetrahydrofolate + 2 NADP+ <=> Folate + 2 NADPH + 2 H+ (R00940, EC 1.5.1.3). Catalysed by dihydrofolate reductase: GT3921_10600.
Dihydrofolate <=> Folate. Dihydrofolate + NADP+ <=> Folate + NADPH + H+ (R02236, EC 1.5.1.3). Catalysed by dihydrofolate reductase: GT3921_10600.
4a-Hydroxytetrahydrobiopterin => Dihydrobiopterin. 4a-Hydroxytetrahydrobiopterin <=> Dihydrobiopterin + H2O (R04734, EC 4.2.1.96). Catalysed by 4a-hydroxytetrahydrobiopterin dehydratase: GT3921_09630.
7,8-Dihydrobiopterin => Tetrahydrobiopterin. Tetrahydrobiopterin + NADP+ <=> 7,8-Dihydrobiopterin + NADPH + H+ (R11765, EC 1.5.1.3). Catalysed by dihydrofolate reductase: GT3921_10600.
Molybdoenzyme molybdenum cofactor => Guanylyl molybdenum cofactor. Molybdoenzyme molybdenum cofactor + GTP <=> Guanylyl molybdenum cofactor + Diphosphate (R11581, EC 2.7.7.77). Catalysed by molybdenum cofactor guanylyltransferase: GT3921_15645.
Molybdoenzyme molybdenum cofactor => Cytidylyl molybdenum cofactor. Molybdoenzyme molybdenum cofactor + CTP <=> Cytidylyl molybdenum cofactor + Diphosphate (R11582, EC 2.7.7.76). Catalysed by molybdenum cofactor cytidylyltransferase: GT3921_17300.
4-Amino-4-deoxychorismate => 4-Aminobenzoate. 4-Amino-4-deoxychorismate <=> 4-Aminobenzoate + Pyruvate (R05553, EC 4.1.3.38). Catalysed by 4-amino-4-deoxychorismate lyase: GT3921_01050.
Chorismate => 4-Amino-4-deoxychorismate. Chorismate + 2 L-Glutamine + H2O <=> 4-Amino-4-deoxychorismate + 2 L-Glutamate + Ammonia (R12939, EC 2.6.1.123). Catalysed by 4-amino-4-deoxychorismate synthase (2-amino-4-deoxychorismate-forming) component II: GT3921_01055; 4-amino-4-deoxychorismate synthase (2-amino-4-deoxychorismate-forming) component I: GT3921_01060.
THF-polyglutamate <=> THF-polyglutamate. ATP + THF-polyglutamate(n) + L-Glutamate <=> ADP + Orthophosphate + THF-polyglutamate(n+1) (R04241, EC 6.3.2.17). Catalysed by dihydrofolate synthase / folylpolyglutamate synthase: GT3921_06265.

Modules complete in this genome
Tetrahydrofolate biosynthesis, GTP => THF (M00126)
Molybdenum cofactor biosynthesis, GTP => molybdenum cofactor (M00880)
PreQ1 biosynthesis, GTP => 7-Aminomethyl-7-deazaguanine (M00988)
